Organism: Oryza sativa Japonica Group
Source: MapMan bin assignment (MapMan store resource 541)

Transcription factor (1):
LOC4336583

Regulatory protein (1):
- LOC112937882 (zinc finger protein ZAT3)

Regulatory protein (1):
- LOC4333696 (uncharacterized LOC4333696)

E3 ubiquitin protein ligase (2):
LOC9269468 LOC_Os02g43320

MapMan bin: Plant reproduction > gametogenesis > male gametophyt
Identifier: 28.2.2
Parent bin: Plant reproduction > gametogenesis
Child terms with annotated genes: Plant reproduction > gametogenesis > male gametophyt > transcription factor (DUO1) (1); Plant reproduction > gametogenesis > male gametophyt > regulatory protein (DAZ) (1); Plant reproduction > gametogenesis > male gametophyt > regulatory protein (DUO3) (1); Plant reproduction > gametogenesis > male gametophyt > E3 ubiquitin protein ligase (APD) (2)
